Dopamine biosynthesis in Dicrurus megarhynchus

Class: Catecholamine biosynthesis. Proteins placed by automatic annotation (unreviewed entries).

Other members. Genes: Th_0 (DICMEG_R07946, A0A7K9ZGI9)
